RNA processing > RNA modification > pseudouridylation > dual-specificity tRNA/rRNA pseudouridine synthase (RluA)
Zea mays, MapMan bin assignment (PLAZA 5.0)

Identifier: 16.5.3.4
Parent bin: RNA processing > RNA modification > pseudouridylation

Genes assigned to this bin (6):
- LOC100272393 (uncharacterized LOC100272393)
- LOC100285271 (RNA pseudouridine synthase 4 mitochondrial)
- LOC100381582 (RNA pseudouridine synthase 3 mitochondrial)
- LOC100217137 (RNA pseudouridine synthase 7)
- LOC100272459 (RNA binding protein)
- LOC100272613 (uncharacterized LOC100272613)
